One subsystem of Merdicola_faecigallinarum_corn_gapFilled_adapted (ParkinsonLab/Chicken_microbiome), a genome-scale metabolic model of Candidatus Merdicola faecigallinarum: 6 reactions and 3 genes.

- H2O + NAD + Acetaldehyde → 2 H+ + NADH + Acetate in the cytosol. Acetaldehyde:NAD+ oxidoreductase (EC 1.2.1.3, 1.1.1.70), encoded by k141_144_1881_4436 or k141_249_8460_5902.
- 2 H+ + NADH + beta-Alanine ⇌ H2O + NAD + 3-Aminopropanal in the cytosol. 3-aminopropanal:NAD+ oxidoreductase (EC 1.2.1.3, 1.1.1.70), encoded by k141_144_1881_4436 or k141_249_8460_5902.
- H+ + NADH + Propanal ⇌ NAD + Optal in the cytosol. Propane-1,3-diol:NAD+ 1-oxidoreductase (EC 1.1.1.202), encoded by k141_144_1881_4436 or k141_249_8460_5902 or k141_252_50443_49289.
- H2O + NAD + Protocatechuatealdehyde ⇌ 2 H+ + NADH + Homoprotocatechuate in the cytosol. 3,4-Dihydroxyphenylacetaldehyde:NAD+ oxidoreductase (EC 1.2.1.3, 1.1.1.70), encoded by k141_144_1881_4436 or k141_249_8460_5902.
- H2O + NAD + 3,4-Dihydroxymandelaldehyde ⇌ 2 H+ + NADH + Dihydroxymandelic acid in the cytosol. 3,4-Dihydroxymandelaldehyde:NAD+ oxidoreductase (EC 1.2.1.3, 1.1.1.70), encoded by k141_144_1881_4436 or k141_249_8460_5902.
- H2O + NAD + 3-Methoxy-4-hydroxyphenylglycolaldehyde ⇌ 2 H+ + NADH + Vanillylmandelic acid in the cytosol. 3-Methoxy-4-hydroxyphenylglycolaldehyde:NAD+ oxidoreductase (EC 1.2.1.3, 1.1.1.70), encoded by k141_144_1881_4436 or k141_249_8460_5902.

Subsystem: L-tryptophan degradation V (side chain pathway)